# Phenylalanine metabolism - Xanthomonas dyei
KEGG pathway xdy00360
Organism: Xanthomonas dyei (Prokaryotes > Bacteria > other Gammaproteobacteria > Xanthomonas)
The steps and any description are KEGG's general ones. This genome's genes are matched to them by orthology.
Class: Metabolism > Amino acid metabolism

Reactions:
- trans-Cinnamate => cis-3-(3-Carboxyethenyl)-3,5-cyclohexadiene-1,2-diol. trans-Cinnamate + Oxygen + NADH + H+ <=> cis-3-(3-Carboxyethenyl)-3,5-cyclohexadiene-1,2-diol + NAD+ (R06783, EC 1.14.12.19). Catalysed by 3-phenylpropionate/trans-cinnamate dioxygenase ferredoxin component: NYR95_15800.
- 2-Hydroxy-2,4-pentadienoate => 4-Hydroxy-2-oxopentanoate. 2-Hydroxy-2,4-pentadienoate + H2O <=> 4-Hydroxy-2-oxopentanoate (R02601, EC 4.2.1.80). Catalysed by 2-keto-4-pentenoate hydratase: NYR95_00930.
- Phenylpropanoate => cis-3-(Carboxy-ethyl)-3,5-cyclo-hexadiene-1,2-diol. Phenylpropanoate + Oxygen + NADH + H+ <=> cis-3-(Carboxy-ethyl)-3,5-cyclo-hexadiene-1,2-diol + NAD+ (R06782, EC 1.14.12.19). Catalysed by 3-phenylpropionate/trans-cinnamate dioxygenase ferredoxin component: NYR95_15800.
- Phenylpyruvate <=> L-Phenylalanine. L-Phenylalanine + 2-Oxoglutarate <=> Phenylpyruvate + L-Glutamate (R00694, EC 2.6.1.57, 2.6.1.9). Catalysed by histidinol-phosphate aminotransferase: NYR95_09570, hisC (NYR95_10630), NYR95_17995; aromatic-amino-acid transaminase: NYR95_00660.
- D-Phenylalanine => Phenylpyruvate. D-Phenylalanine + H2O + Quinone <=> Phenylpyruvate + Ammonia + Hydroquinone (R01374, EC 1.4.5.1). Catalysed by D-amino-acid dehydrogenase: NYR95_19310.
- Phenylpyruvate => 2-Hydroxyphenylacetate. Phenylpyruvate + Oxygen <=> 2-Hydroxyphenylacetate + CO2 (R01372, EC 1.13.11.27). Catalysed by 4-hydroxyphenylpyruvate dioxygenase: hppD (NYR95_02720).
- 2-Phenylacetamide => Phenylacetic acid. 2-Phenylacetamide + H2O <=> Phenylacetic acid + Ammonia (R02540, EC 3.5.1.4). Catalysed by amidase: NYR95_05695.
- L-Phenylalanine => 2-Phenylacetamide. L-Phenylalanine + Oxygen <=> 2-Phenylacetamide + CO2 (R00698, EC 1.11.1.21). Catalysed by catalase-peroxidase: katG (NYR95_07225).
- Phenethylamine <=> Phenylacetaldehyde. Phenethylamine + Oxygen + H2O <=> Phenylacetaldehyde + Ammonia + Hydrogen peroxide (R02613, EC 1.4.3.4). Catalysed by monoamine oxidase: NYR95_18010.
- L-Phenylalanine => L-Tyrosine. Tetrahydrobiopterin + L-Phenylalanine + Oxygen <=> Dihydrobiopterin + L-Tyrosine + H2O (R01795, EC 1.14.16.1). Catalysed by phenylalanine-4-hydroxylase: phhA (NYR95_00995).
